L-tryptophan biosynthesis in Sulfitobacter sediminilitoris

Class: Amino-acid biosynthesis. Proteins placed by automatic annotation (unreviewed entries).

Sub-pathway: L-tryptophan from chorismate
Step 1 of 5: anthranilate synthase (EC 4.1.3.27). Genes: trpE (GV827_00795, A0A6P0C736)
  chorismate + L-glutamine = anthranilate + pyruvate + L-glutamate + H(+) [RHEA:21732]
Step 2 of 5: anthranilate phosphoribosyltransferase (EC 2.4.2.18). Genes: trpD (GV827_00820, A0A6P0C8V1)
  N-(5-phospho-beta-D-ribosyl)anthranilate + diphosphate = 5-phospho-alpha-D-ribose 1-diphosphate + anthranilate [RHEA:11768]
Step 3 of 5: phosphoribosylanthranilate isomerase (EC 5.3.1.24). Genes: trpF (GV827_08080, A0A6P0CAY9)
  N-(5-phospho-beta-D-ribosyl)anthranilate = 1-(2-carboxyphenylamino)-1-deoxy-D-ribulose 5-phosphate [RHEA:21540]
Step 4 of 5: indole-3-glycerol-phosphate synthase (EC 4.1.1.48). Genes: trpC (GV827_00830, A0A6P0C6S4)
  1-(2-carboxyphenylamino)-1-deoxy-D-ribulose 5-phosphate + H(+) = (1S,2R)-1-C-(indol-3-yl)glycerol 3-phosphate + CO2 + H2O [RHEA:23476]
Step 5 of 5: tryptophan synthase (EC 4.2.1.20). Genes: trpA (GV827_16140, A0A6P0CCN6), trpB (GV827_16205, A0A6P0CHJ7)
  (1S,2R)-1-C-(indol-3-yl)glycerol 3-phosphate + L-serine = D-glyceraldehyde 3-phosphate + L-tryptophan + H2O [RHEA:10532]
